A KEGG organism pathway
Organism: Acetohalobium arabaticum (Prokaryotes > Bacteria > Clostridia > Acetohalobium)
The steps and any description are KEGG's general ones. This genome's genes are matched to them by orthology.

## Reaction sequence 1
1) CO2 => CO. CO + H2O + 2 Oxidized ferredoxin <=> CO2 + 2 Reduced ferredoxin + 2 H+ (R07157, EC 1.2.7.4). Catalysed by anaerobic carbon-monoxide dehydrogenase iron sulfur subunit: Acear_0984, Acear_1826; anaerobic carbon-monoxide dehydrogenase catalytic subunit: Acear_0983, Acear_1305.
2) From the substrate of step 1: CO2 => Formate. Formate + NADP+ <=> CO2 + NADPH + H+ (R00134, EC 1.17.1.10). Catalysed by formate dehydrogenase (NADP+) alpha subunit: Acear_2299.
3) Formate + Tetrahydrofolate => 10-Formyltetrahydrofolate. Tetrahydrofolate + Formate + ATP <=> ADP + Orthophosphate + 10-Formyltetrahydrofolate (R00943, EC 6.3.4.3). Catalysed by formate--tetrahydrofolate ligase: Acear_0112.
4) 10-Formyltetrahydrofolate => 5,10-Methenyltetrahydrofolate. 5,10-Methenyltetrahydrofolate + H2O <=> 10-Formyltetrahydrofolate + H+ (R01655, EC 3.5.4.9). Catalysed by methylenetetrahydrofolate dehydrogenase (NADP+) / methenyltetrahydrofolate cyclohydrolase: Acear_1737; methenyltetrahydrofolate cyclohydrolase: Acear_1109.
5) 5,10-Methenyltetrahydrofolate => 5,10-Methylenetetrahydrofolate. 5,10-Methylenetetrahydrofolate + NADP+ <=> 5,10-Methenyltetrahydrofolate + NADPH (R01220, EC 1.5.1.5). Catalysed by methylenetetrahydrofolate dehydrogenase (NADP+) / methenyltetrahydrofolate cyclohydrolase: Acear_1737.
6) 5,10-Methylenetetrahydrofolate => 5-Methyltetrahydrofolate. 5-Methyltetrahydrofolate + NAD+ <=> 5,10-Methylenetetrahydrofolate + NADH + H+ (R07168, EC 1.5.1.54). Catalysed by methylenetetrahydrofolate reductase (NADH): Acear_0575.
7) CO + 5-Methyltetrahydrofolate => Tetrahydrofolate + Acetyl-CoA. 5-Methyltetrahydrofolate + Co(I) corrinoid protein + H+ <=> Methyl-Co(III) corrinoid protein + Tetrahydrofolate (R02289, EC 2.1.1.258). Catalysed by 5-methyltetrahydrofolate corrinoid/iron sulfur protein methyltransferase: Acear_0930, Acear_0954, Acear_1056, Acear_1299. Then: Acetyl-CoA + Co(I) corrinoid protein + H+ <=> CO + Methyl-Co(III) corrinoid protein + CoA (R08433, EC 2.3.1.169). Catalysed by acetyl-CoA synthase: Acear_1304. Alternatively: Tetrahydrofolate + Acetyl-CoA <=> 5-Methyltetrahydrofolate + CoA + CO (R10243, EC 2.1.1.258, 2.3.1.169). Catalysed by acetyl-CoA decarbonylase/synthase, CODH/ACS complex subunit delta: Acear_1300; acetyl-CoA decarbonylase/synthase, CODH/ACS complex subunit gamma: Acear_1303; acetyl-CoA synthase: Acear_1304; 5-methyltetrahydrofolate corrinoid/iron sulfur protein methyltransferase: Acear_0930, Acear_0954, Acear_1056, Acear_1299.

## Reaction sequence 2
1) Acetyl-CoA <=> Acetyl phosphate. Acetyl-CoA + Orthophosphate <=> CoA + Acetyl phosphate (R00230, EC 2.3.1.8). Catalysed by phosphate acetyltransferase: Acear_1002, Acear_1007.
2) Acetyl phosphate <=> Acetate. ATP + Acetate <=> ADP + Acetyl phosphate (R00315, EC 2.7.2.1). Catalysed by acetate kinase: Acear_1003, Acear_1008.

## Further reactions
Acetyl-CoA => Malonyl-CoA. ATP + Acetyl-CoA + HCO3- <=> ADP + Orthophosphate + Malonyl-CoA (R00742, EC 6.4.1.2). Catalysed by acetyl-CoA carboxylase, biotin carboxylase subunit: biotin carboxylase (Acear_1743); acetyl-CoA carboxylase carboxyl transferase subunit alpha: Acear_1862; acetyl-CoA carboxylase carboxyl transferase subunit beta: Acear_1863.
Fumarate <=> (S)-Malate. (S)-Malate <=> Fumarate + H2O (R01082, EC 4.2.1.2). Catalysed by fumarate hydratase subunit alpha: Acear_0484, Acear_0520; fumarate hydratase subunit beta: Acear_0485, Acear_0521.
Acetoacetyl-CoA => Acetyl-CoA. 2 Acetyl-CoA <=> CoA + Acetoacetyl-CoA (R00238, EC 2.3.1.9). Catalysed by acetyl-CoA C-acetyltransferase: Acear_1839.
Acetyl-CoA => Pyruvate. 2 Reduced ferredoxin + Acetyl-CoA + CO2 + 2 H+ <=> 2 Oxidized ferredoxin + Pyruvate + CoA (R01196, EC 1.2.7.1, 1.2.7.11). Catalysed by pyruvate ferredoxin oxidoreductase alpha subunit: Acear_0036; pyruvate ferredoxin oxidoreductase beta subunit: Acear_0037; pyruvate ferredoxin oxidoreductase delta subunit: Acear_0035; pyruvate ferredoxin oxidoreductase gamma subunit: Acear_0034; 2-oxoglutarate/2-oxoacid ferredoxin oxidoreductase subunit alpha: Acear_0454; 2-oxoglutarate/2-oxoacid ferredoxin oxidoreductase subunit beta: Acear_0455.
Pyruvate => Phosphoenolpyruvate. ATP + Pyruvate + Orthophosphate <=> AMP + Phosphoenolpyruvate + Diphosphate (R00206, EC 2.7.9.1). Catalysed by pyruvate, orthophosphate dikinase: Acear_0688.
Succinyl-CoA => 2-Oxoglutarate. 2 Reduced ferredoxin + Succinyl-CoA + CO2 + 2 H+ <=> 2 Oxidized ferredoxin + 2-Oxoglutarate + CoA (R01197, EC 1.2.7.11, 1.2.7.3). Catalysed by 2-oxoglutarate/2-oxoacid ferredoxin oxidoreductase subunit alpha: Acear_0454; 2-oxoglutarate/2-oxoacid ferredoxin oxidoreductase subunit beta: Acear_0455; 2-oxoglutarate ferredoxin oxidoreductase subunit delta: Acear_0453; 2-oxoglutarate ferredoxin oxidoreductase subunit gamma: Acear_0456.
Isocitrate => cis-Aconitate. Isocitrate <=> cis-Aconitate + H2O (R01900, EC 4.2.1.3). Catalysed by aconitate hydratase 2 / 2-methylisocitrate dehydratase: Acear_2049.
cis-Aconitate => Citrate. Citrate <=> cis-Aconitate + H2O (R01325, EC 4.2.1.3). Catalysed by aconitate hydratase 2 / 2-methylisocitrate dehydratase: Acear_2049.

## Compounds on the reference map, across all species
CO2; Pyruvate; Acetyl-CoA; 2-Oxoglutarate; Acetate; Oxaloacetate; Succinate; Glyoxylate; Formate; Phosphoenolpyruvate; Malonyl-CoA; Succinyl-CoA; Propanoyl-CoA; Tetrahydrofolate; Fumarate; 5,10-Methylenetetrahydrofolate; (S)-Malate; Citrate; 3-Oxopropanoate; Acetyl phosphate; Succinate semialdehyde; 10-Formyltetrahydrofolate; CO; HCO3-; Isocitrate; Acetoacetyl-CoA; cis-Aconitate; 5-Methyltetrahydrofolate; 5,10-Methenyltetrahydrofolate; (3S)-Citryl-CoA; (S)-Methylmalonyl-CoA; Crotonoyl-CoA; Propenoyl-CoA; 4-Hydroxybutanoic acid; (3S)-Citramalyl-CoA; 3-Hydroxypropanoate; (S)-3-Hydroxybutanoyl-CoA; (R)-Methylmalonyl-CoA; L-Malyl-CoA; 3-Hydroxypropionyl-CoA; L-erythro-3-Methylmalyl-CoA; 2-Methylfumaryl-CoA; 4-Hydroxybutyryl-CoA; 3-Methylfumaryl-CoA

This pathway is Carbon fixation pathways in prokaryotes - Acetohalobium arabaticum.
KEGG pathway aar00720
Class: Metabolism > Energy metabolism

Carbon fixation is an important pathway for autotrophs living in various environments. Plants and cyanobacteria fix CO2 as organic compounds using solar energy mainly by the reductive pentose phosphate cycle (also called Calvin cycle, Calvin-Benson cycle, or Calvin-Benson-Bassham cycle). There are, at least, five additional carbon fixation pathways known to exist in autotrophic bacteria and archaea, which differ in reducing compounds, energy source, and oxygen sensitivity of enzymes. (i) The reductive citric acid cycle (Arnon-Buchanan cycle) is found in microaerophiles and anaerobes, such as green sulfur bacteria. In one complete turn of this cycle, four molecules of CO2 are fixed by the enzymes that are sensitive to oxygen, resulting in the production of one molecule of oxaloacetate, which is itself an intermediate of the cycle. (ii) The reductive acetyl-CoA pathway (Wood-Ljungdahl pathway) is found in strictly anaerobic bacteria and archaea (Proteobacteria, Planctomycetes, Spirochaetes, and Euryarchaeota), some of which are methane-forming. A bifunctional enzyme, carbon monoxide dehydrogenase/acetyl-CoA synthase, catalyzes the reactions from CO2 to CO and from CO2 to a methyl group, and then to generate acetyl-CoA. (iii) The 3-hydroxypropionate bicycle is found in some green non-sulphur bacteria of the family Chloroflexaceae. In one complete turn of this bicycle, three molecules of bicarbonate are converted into one molecule of pyruvate. In addition, this bicycle provides the secondary benefit of useful intermediates for biosynthesis: acetyl-CoA, glyoxylate, and succinyl-CoA. (iv) The hydroxypropionate-hydroxybutyrate cycle is found in aerobic Crenarchaeota, Acidianus, Metallosphaera, and Sulfolobales. Some of the intermediates and the carboxylation reactions are the same as in the 3-hydroxypropionate bicycle. One complete turn of this cycle generates two molecules of acetyl-CoA, one of which is reutilized in the the cycle and the other is removed for cell material biosynthesis. (v) The dicarboxylate-hydroxybutyrate cycle was named after its intermediates: succinate (a kind of dicarboxylate) and hydroxybutyrate. This cycle has been found only in Ignicoccus hospitals, a strictly anaerobic hyperthermophilic archaea. Recent genome study suggests that this cycle may exist in Desulfurococcales (to which Ignicoccus belongs) and Thermoproteales (a taxon close to the origin of archaea). The first half of the cycle, from acetyl-CoA to succinate-CoA, corresponds to the reductive citric acid cycle and the latter half of the cycle, from succinate-CoA to two molecules of acetyl-CoA, corresponds to the hydroxypropionate-hydroxybutyrate cycle.

## Modules complete in this genome
Reductive acetyl-CoA pathway (Wood-Ljungdahl pathway) (M00377)
Phosphate acetyltransferase-acetate kinase pathway, acetyl-CoA => acetate (M00579)

## Related pathways
Carbon fixation by Calvin cycle
